Glycolate biosynthesis in Rhodoferax koreensis

Class: Organic acid metabolism. Proteins placed by automatic annotation (unreviewed entries).

Sub-pathway: glycolate from 2-phosphoglycolate
Step 1 of 1: phosphoglycolate phosphatase (EC 3.1.3.18). Genes: RD110_04505 (A0A1P8JS42)
  2-phosphoglycolate + H2O = glycolate + phosphate [RHEA:14369]
